EMBL GEMs Rhodococcus maanshanensis NBRC 100610: Valine, leucine, and isoleucine metabolism
Organism: Rhodococcus maanshanensis NBRC 100610
17 reactions and 16 genes.
The model file names no subsystems; reactions are grouped by the subsystem or pathway that their identifiers have in BiGG, VMH, KEGG or MetaCyc, so a group may be only a fragment of its pathway.

reaction | equation | compartment | EC | gene rule | PMID
Acetolactate synthase | H+ + 2 Pyruvate → (S)-2-Acetolactate + CO2 | cytosol | 2.2.1.6 | WP_072750163.1 and WP_072750164.1 | -
Dihydroxy-acid dehydratase (2,3-dihydroxy-3-methylbutanoate) | (R)-2,3-Dihydroxy-3-methylbutanoate → 3-Methyl-2-oxobutanoate + H2O | cytosol | 4.2.1.9 | WP_027499206.1 or WP_072749683.1 or WP_072750658.1 | -
2-isopropylmalate synthase | 3-Methyl-2-oxobutanoate + Acetyl-CoA + H2O → 3-Carboxy-3-hydroxy-4-methylpentanoate + CoA + H+ | cytosol | 2.3.3.13 | WP_072750274.1 or WP_072751164.1 | -
2-isopropylmalate hydratase | 2-Isopropylmaleate + H2O ⇌ 3-Carboxy-3-hydroxy-4-methylpentanoate | cytosol | 4.2.1.33 | WP_027499220.1 and WP_072750155.1 | -
Valine dehydrogenase | H2O + NAD+ + L-Valine ⇌ 3-Methyl-2-oxobutanoate + H+ + NADH + Ammonium | cytosol | 1.4.1.23, 1.4.1.9 | WP_083576521.1 | -
Valine transaminase | 2-Oxoglutarate + L-Valine ⇌ 3-Methyl-2-oxobutanoate + L-Glutamate | cytosol | 2.6.1.6 | WP_072752513.1 or WP_072754036.1 | -
Isoleucine transaminase | 2-Oxoglutarate + L-Isoleucine ⇌ (S)-3-Methyl-2-oxopentanoate + L-Glutamate | cytosol | 2.6.1.42 | WP_072752513.1 or WP_072754036.1 | -
Leucine transaminase | 2-Oxoglutarate + L-Leucine ⇌ 4-Methyl-2-oxopentanoate + L-Glutamate | cytosol | 2.6.1.67 | WP_072752513.1 or WP_072754036.1 | -
Leucine transaminase (irreversible) | 4-Methyl-2-oxopentanoate + L-Glutamate → 2-Oxoglutarate + L-Leucine | cytosol | 2.6.1.67 | WP_072752513.1 | -
L leucine dehydrogenase | H2O + L-Leucine + NAD+ ⇌ 4-Methyl-2-oxopentanoate + H+ + NADH + Ammonium | cytosol | 1.4.1.9 | WP_083576521.1 | -
3-isopropylmalate dehydrogenase | 3-Carboxy-2-hydroxy-4-methylpentanoate + NAD+ → 3-Carboxy-4-methyl-2-oxopentanoate + H+ + NADH | cytosol | 1.1.1.85 | WP_072750161.1 | -
2-Oxo-4-methyl-3-carboxypentanoate decarboxylation | 3-Carboxy-4-methyl-2-oxopentanoate + H+ → 4-Methyl-2-oxopentanoate + CO2 | cytosol | 1.1.1.85 | none (spontaneous) | -
3-isopropylmalate dehydratase | 3-Carboxy-2-hydroxy-4-methylpentanoate ⇌ 2-Isopropylmaleate + H2O | cytosol | 4.2.1.33 | WP_027499220.1 and WP_072750155.1 | -
L-threonine deaminase | L-Threonine → 2-Oxobutanoate + Ammonium | cytosol | 4.3.1.19 | WP_072749526.1 or WP_072751608.1 | -
2-aceto-2-hydroxybutanoate synthase | 2-Oxobutanoate + H+ + Pyruvate → (S)-2-Aceto-2-hydroxybutanoate + CO2 | cytosol | 2.2.1.6 | - | -
Ketol-acid reductoisomerase (2-Acetolactate) | (S)-2-Aceto-2-hydroxybutanoate + H+ + NADPH ⇌ (R)-2,3-Dihydroxy-3-methylpentanoate + NADP+ | cytosol | 1.1.1.86 | WP_037175155.1 | -
Dihydroxy-acid dehydratase (2,3-dihydroxy-3-methylpentanoate) | (R)-2,3-Dihydroxy-3-methylpentanoate → (S)-3-Methyl-2-oxopentanoate + H2O | cytosol | 4.2.1.9 | WP_027499206.1 or WP_072749683.1 | -

Genes: WP_072750163.1, WP_072750164.1, WP_027499206.1, WP_072749683.1, WP_072750658.1, WP_072752513.1, WP_072754036.1, WP_072750161.1, WP_027499220.1, WP_072750155.1, WP_072750274.1, WP_072751164.1, WP_037175155.1, WP_083576521.1, WP_072749526.1, WP_072751608.1